# Tp57577_TGAC_v2_gene6648 targets

Organism: Trifolium pratense
Source: PlantRegMap
Method: promoter motif matches that lie in conserved elements or pass the FunTFBS conservation filter

Targets with a functional binding site (FunTFBS) (16):
Tp57577_TGAC_v2_gene33376, Tp57577_TGAC_v2_gene15985, Tp57577_TGAC_v2_gene15317, Tp57577_TGAC_v2_gene34112, Tp57577_TGAC_v2_gene15910, Tp57577_TGAC_v2_gene33661, Tp57577_TGAC_v2_gene14412, Tp57577_TGAC_v2_gene19920, Tp57577_TGAC_v2_gene27114, Tp57577_TGAC_v2_gene29745, Tp57577_TGAC_v2_gene13384, Tp57577_TGAC_v2_gene4469, Tp57577_TGAC_v2_gene3122, Tp57577_TGAC_v2_gene3819, Tp57577_TGAC_v2_gene34104, Tp57577_TGAC_v2_gene12741

Targets with a motif in a conserved element (50):
Tp57577_TGAC_v2_gene11516, Tp57577_TGAC_v2_gene38109, Tp57577_TGAC_v2_gene21753, Tp57577_TGAC_v2_gene29340, Tp57577_TGAC_v2_gene20155, Tp57577_TGAC_v2_gene4081, Tp57577_TGAC_v2_gene31973, Tp57577_TGAC_v2_gene12988, Tp57577_TGAC_v2_gene30577, Tp57577_TGAC_v2_gene1778, Tp57577_TGAC_v2_gene1448, Tp57577_TGAC_v2_gene3392, Tp57577_TGAC_v2_gene6355, Tp57577_TGAC_v2_gene29753, Tp57577_TGAC_v2_gene10084, Tp57577_TGAC_v2_gene26309, Tp57577_TGAC_v2_gene11584, Tp57577_TGAC_v2_gene15639, Tp57577_TGAC_v2_gene29177, Tp57577_TGAC_v2_gene29842, Tp57577_TGAC_v2_gene26336, Tp57577_TGAC_v2_gene14912, Tp57577_TGAC_v2_gene1575, Tp57577_TGAC_v2_gene35882, Tp57577_TGAC_v2_gene6867,
Tp57577_TGAC_v2_gene5295, Tp57577_TGAC_v2_gene10427, Tp57577_TGAC_v2_gene13557, Tp57577_TGAC_v2_gene5215, Tp57577_TGAC_v2_gene1779, Tp57577_TGAC_v2_gene8564, Tp57577_TGAC_v2_gene31623, Tp57577_TGAC_v2_gene28412, Tp57577_TGAC_v2_gene6299, Tp57577_TGAC_v2_gene12702, Tp57577_TGAC_v2_gene12738, Tp57577_TGAC_v2_gene10503, Tp57577_TGAC_v2_gene10064, Tp57577_TGAC_v2_gene20044, Tp57577_TGAC_v2_gene16202, Tp57577_TGAC_v2_gene9456, Tp57577_TGAC_v2_gene1480, Tp57577_TGAC_v2_gene6134, Tp57577_TGAC_v2_gene9149, Tp57577_TGAC_v2_gene31236, Tp57577_TGAC_v2_gene9799, Tp57577_TGAC_v2_gene17875, Tp57577_TGAC_v2_gene17397, Tp57577_TGAC_v2_gene3211, Tp57577_TGAC_v2_gene31885
